Pathway: Folate biosynthesis - Spirosoma linguale
KEGG pathway sli00790
Organism: Spirosoma linguale (Prokaryotes > Bacteria > Bacteroidota > Spirosoma)
Derived from the reference map by orthology, which does not show that the pathway is active here.
Class: Metabolism > Metabolism of cofactors and vitamins

Tetrahydrofolate biosynthesis, GTP => THF (module M00126, complete in this genome)
1. GTP => Formamidopyrimidine nucleoside triphosphate. GTP + H2O <=> Formamidopyrimidine nucleoside triphosphate (R00428, EC 3.5.4.16). Catalysed by GTP cyclohydrolase IA: Slin_1006.
2. Formamidopyrimidine nucleoside triphosphate => 2,5-Diaminopyrimidine nucleoside triphosphate. Formamidopyrimidine nucleoside triphosphate + H2O <=> 2,5-Diaminopyrimidine nucleoside triphosphate + Formate (R05046, EC 3.5.4.16). Catalysed by GTP cyclohydrolase IA: Slin_1006.
3. 2,5-Diaminopyrimidine nucleoside triphosphate <=> 2,5-Diamino-6-(5'-triphosphoryl-3',4'-trihydroxy-2'-oxopentyl)-amino-4-oxopyrimidine (R05048, EC 3.5.4.16). Catalysed by GTP cyclohydrolase IA: Slin_1006.
4. 2,5-Diamino-6-(5'-triphosphoryl-3',4'-trihydroxy-2'-oxopentyl)-amino-4-oxopyrimidine => 7,8-Dihydroneopterin 3'-triphosphate. 7,8-Dihydroneopterin 3'-triphosphate + H2O <=> 2,5-Diamino-6-(5'-triphosphoryl-3',4'-trihydroxy-2'-oxopentyl)-amino-4-oxopyrimidine (R04639, EC 3.5.4.16). Catalysed by GTP cyclohydrolase IA: Slin_1006.
5. 7,8-Dihydroneopterin 3'-triphosphate => Dihydroneopterin phosphate. Reaction R04638. No gene is listed for this step.
6. Dihydroneopterin phosphate => 7,8-Dihydroneopterin. Reaction R04621. No gene is listed for this step.
Alternative to steps 5-6: 7,8-Dihydroneopterin 3'-triphosphate => 7,8-Dihydroneopterin. 7,8-Dihydroneopterin 3'-triphosphate + 3 H2O <=> 7,8-Dihydroneopterin + 3 Orthophosphate (R04620, EC 3.1.3.1). Catalysed by alkaline phosphatase D: Slin_0226, Slin_5893.
7. 7,8-Dihydroneopterin => 6-(Hydroxymethyl)-7,8-dihydropterin. 7,8-Dihydroneopterin <=> Glycolaldehyde + 6-(Hydroxymethyl)-7,8-dihydropterin (R03504, EC 4.1.2.25). Catalysed by 7,8-dihydroneopterin aldolase/epimerase/oxygenase: Slin_5834.
8. 6-(Hydroxymethyl)-7,8-dihydropterin => 6-Hydroxymethyl-7,8-dihydropterin diphosphate. ATP + 6-(Hydroxymethyl)-7,8-dihydropterin <=> AMP + 6-Hydroxymethyl-7,8-dihydropterin diphosphate (R03503, EC 2.7.6.3). Catalysed by 2-amino-4-hydroxy-6-hydroxymethyldihydropteridine diphosphokinase: Slin_4404.
9. From the product of step 7: 6-(Hydroxymethyl)-7,8-dihydropterin => Dihydropteroate. 6-(Hydroxymethyl)-7,8-dihydropterin + 4-Aminobenzoate <=> Dihydropteroate + H2O (R03066, EC 2.5.1.15). Catalysed by dihydropteroate synthase: Slin_2317.
10. From the product of step 8: 6-Hydroxymethyl-7,8-dihydropterin diphosphate => Dihydropteroate. 6-Hydroxymethyl-7,8-dihydropterin diphosphate + 4-Aminobenzoate <=> Diphosphate + Dihydropteroate (R03067, EC 2.5.1.15). Catalysed by dihydropteroate synthase: Slin_2317.
11. Dihydropteroate => Dihydrofolate. ATP + Dihydropteroate + L-Glutamate <=> ADP + Orthophosphate + Dihydrofolate (R02237, EC 6.3.2.12, 6.3.2.17). Catalysed by dihydrofolate synthase / folylpolyglutamate synthase: Slin_1996.
12. Dihydrofolate <=> Tetrahydrofolate. Tetrahydrofolate + NAD+ <=> Dihydrofolate + NADH + H+ (R00936, EC 1.5.1.3). Catalysed by dihydrofolate reductase: Slin_1051. Alternatively: Tetrahydrofolate + NADP+ <=> Dihydrofolate + NADPH + H+ (R00939, EC 1.5.1.3). Catalysed by dihydrofolate reductase: Slin_1051.

PreQ1 biosynthesis, GTP => 7-Aminomethyl-7-deazaguanine (module M00988, partly present)
1. GTP => Formamidopyrimidine nucleoside triphosphate. Reaction R00428 (Slin_1006), as in step 1 of module M00126.
2. Formamidopyrimidine nucleoside triphosphate => 2,5-Diaminopyrimidine nucleoside triphosphate. Reaction R05046 (Slin_1006), as in step 2 of module M00126.
3. 2,5-Diaminopyrimidine nucleoside triphosphate => 2,5-Diamino-6-(5'-triphosphoryl-3',4'-trihydroxy-2'-oxopentyl)-amino-4-oxopyrimidine. Reaction R05048 (Slin_1006), as in step 3 of module M00126.
4. 2,5-Diamino-6-(5'-triphosphoryl-3',4'-trihydroxy-2'-oxopentyl)-amino-4-oxopyrimidine => 7,8-Dihydroneopterin 3'-triphosphate. Reaction R04639 (Slin_1006), as in step 4 of module M00126.
5. 7,8-Dihydroneopterin 3'-triphosphate => 6-Carboxy-5,6,7,8-tetrahydropterin. 7,8-Dihydroneopterin 3'-triphosphate + H2O <=> 6-Carboxy-5,6,7,8-tetrahydropterin + Acetaldehyde + Triphosphate (R09959, EC 4.1.2.50). Catalysed by 6-pyruvoyltetrahydropterin/6-carboxytetrahydropterin synthase: Slin_1005, Slin_3450.
6. 6-Carboxy-5,6,7,8-tetrahydropterin => 7-Carboxy-7-carbaguanine. 6-Carboxy-5,6,7,8-tetrahydropterin <=> 7-Carboxy-7-carbaguanine + Ammonia (R10002, EC 4.3.99.3). Catalysed by 7-carboxy-7-deazaguanine synthase: Slin_1782.
7. 7-Carboxy-7-carbaguanine => 7-Cyano-7-carbaguanine. Reaction R09978. No gene is listed for this step.
8. 7-Cyano-7-carbaguanine => 7-Aminomethyl-7-carbaguanine. Reaction R07605. No gene is listed for this step.

Molybdenum cofactor biosynthesis, GTP => molybdenum cofactor (module M00880, partly present)
1. GTP => (8S)-3',8-Cyclo-7,8-dihydroguanosine 5'-triphosphate. GTP + S-Adenosyl-L-methionine + Reduced acceptor <=> (8S)-3',8-Cyclo-7,8-dihydroguanosine 5'-triphosphate + 5'-Deoxyadenosine + L-Methionine + Acceptor (R09394, EC 4.1.99.22). Catalysed by GTP 3',8-cyclase: Slin_4668.
2. (8S)-3',8-Cyclo-7,8-dihydroguanosine 5'-triphosphate => Precursor Z. (8S)-3',8-Cyclo-7,8-dihydroguanosine 5'-triphosphate + H2O <=> Precursor Z + Diphosphate (R11372, EC 4.6.1.17). Catalysed by cyclic pyranopterin monophosphate synthase: Slin_2809.
3. Precursor Z => Molybdopterin. Reaction R09395. No gene is listed for this step.
4. Molybdopterin => Adenylated molybdopterin. ATP + Molybdopterin <=> Diphosphate + Adenylated molybdopterin (R09726, EC 2.7.7.75). Catalysed by molybdopterin adenylyltransferase: Slin_5694.
5. Adenylated molybdopterin => Molybdoenzyme molybdenum cofactor. Adenylated molybdopterin + Molybdate <=> Molybdoenzyme molybdenum cofactor + AMP + H2O (R09735, EC 2.10.1.1). Catalysed by molybdopterin molybdotransferase: Slin_2812.

Further reactions
GTP => 2,5-Diamino-6-(5-phospho-D-ribosylamino)pyrimidin-4(3H)-one. GTP + 4 H2O <=> Formate + 2,5-Diamino-6-(5-phospho-D-ribosylamino)pyrimidin-4(3H)-one + 2 Orthophosphate (R00425, EC 3.5.4.25). Catalysed by 3,4-dihydroxy 2-butanone 4-phosphate synthase / GTP cyclohydrolase II: Slin_6384.
7,8-Dihydroneopterin 3'-triphosphate => 6-Pyruvoyltetrahydropterin. 7,8-Dihydroneopterin 3'-triphosphate <=> 6-Pyruvoyltetrahydropterin + Triphosphate (R04286, EC 4.2.3.12). Catalysed by 6-pyruvoyltetrahydropterin/6-carboxytetrahydropterin synthase: Slin_1005, Slin_3450.
7,8-Dihydroneopterin => 7,8-Dihydroxanthopterin. 7,8-Dihydroneopterin + Oxygen <=> 7,8-Dihydroxanthopterin + Formate + Glycolaldehyde (R11037, EC 1.13.11.81). Catalysed by 7,8-dihydroneopterin aldolase/epimerase/oxygenase: Slin_5834.
7,8-Dihydroneopterin <=> 7,8-Dihydromonapterin (R11073, EC 5.1.99.8). Catalysed by 7,8-dihydroneopterin aldolase/epimerase/oxygenase: Slin_5834.
Dihydrofolate <=> Folate. Dihydrofolate + NAD+ <=> Folate + NADH + H+ (R02235, EC 1.5.1.3). Catalysed by dihydrofolate reductase: Slin_1051.
Folate => Tetrahydrofolate. Tetrahydrofolate + 2 NAD+ <=> Folate + 2 NADH + 2 H+ (R00937, EC 1.5.1.3). Catalysed by dihydrofolate reductase: Slin_1051.
Tetrahydrofolate <=> THF-L-glutamate. ATP + Tetrahydrofolate + L-Glutamate <=> ADP + Orthophosphate + THF-L-glutamate (R00942, EC 6.3.2.17). Catalysed by dihydrofolate synthase / folylpolyglutamate synthase: Slin_1996.
Folate => Tetrahydrofolate. Tetrahydrofolate + 2 NADP+ <=> Folate + 2 NADPH + 2 H+ (R00940, EC 1.5.1.3). Catalysed by dihydrofolate reductase: Slin_1051.
Dihydrofolate <=> Folate. Dihydrofolate + NADP+ <=> Folate + NADPH + H+ (R02236, EC 1.5.1.3). Catalysed by dihydrofolate reductase: Slin_1051.
Tetrahydrobiopterin => 4a-Hydroxytetrahydrobiopterin. L-Phenylalanine + Tetrahydrobiopterin + Oxygen <=> L-Tyrosine + 4a-Hydroxytetrahydrobiopterin (R07211, EC 1.14.16.1). Catalysed by phenylalanine-4-hydroxylase: Slin_6319.
4a-Hydroxytetrahydrobiopterin => Dihydrobiopterin. 4a-Hydroxytetrahydrobiopterin <=> Dihydrobiopterin + H2O (R04734, EC 4.2.1.96). Catalysed by 4a-hydroxytetrahydrobiopterin dehydratase: Slin_2232.
7,8-Dihydrobiopterin => Tetrahydrobiopterin. Tetrahydrobiopterin + NADP+ <=> 7,8-Dihydrobiopterin + NADPH + H+ (R11765, EC 1.5.1.3). Catalysed by dihydrofolate reductase: Slin_1051.
Molybdoenzyme molybdenum cofactor => Guanylyl molybdenum cofactor. Molybdoenzyme molybdenum cofactor + GTP <=> Guanylyl molybdenum cofactor + Diphosphate (R11581, EC 2.7.7.77). Catalysed by molybdenum cofactor guanylyltransferase: Slin_2808.
Molybdoenzyme molybdenum cofactor => Cytidylyl molybdenum cofactor. Molybdoenzyme molybdenum cofactor + CTP <=> Cytidylyl molybdenum cofactor + Diphosphate (R11582, EC 2.7.7.76). Catalysed by molybdenum cofactor cytidylyltransferase: Slin_1745, Slin_5429.
Chorismate => 4-Amino-4-deoxychorismate. Chorismate + L-Glutamine <=> 4-Amino-4-deoxychorismate + L-Glutamate (R01716, EC 2.6.1.85). Catalysed by para-aminobenzoate synthetase component II: Slin_0655; para-aminobenzoate synthetase component I: Slin_3444.
4-Amino-4-deoxychorismate => 4-Aminobenzoate. 4-Amino-4-deoxychorismate <=> 4-Aminobenzoate + Pyruvate (R05553, EC 4.1.3.38). Catalysed by 4-amino-4-deoxychorismate lyase: Slin_1202.
THF-polyglutamate <=> THF-polyglutamate. ATP + THF-polyglutamate(n) + L-Glutamate <=> ADP + Orthophosphate + THF-polyglutamate(n+1) (R04241, EC 6.3.2.17). Catalysed by dihydrofolate synthase / folylpolyglutamate synthase: Slin_1996.

Modules complete in this genome
Tetrahydrofolate biosynthesis, GTP => THF (M00126)
